NAD(+) biosynthesis in Bifidobacterium aquikefiri

Class: Cofactor biosynthesis. Proteins placed by automatic annotation (unreviewed entries).

Sub-pathway: iminoaspartate from L-aspartate (oxidase route)
Step 1 of 1: L-aspartate oxidase (EC 1.4.3.16). Genes: BAQU_1452 (A0A261G3Y7)
  L-aspartate + O2 = iminosuccinate + H2O2 [RHEA:25876]

Sub-pathway: nicotinate D-ribonucleotide from nicotinate
Step 1 of 1: nicotinate phosphoribosyltransferase (EC 6.3.4.21). Genes: BAQU_1376 (A0A261G3N8)
  5-phospho-alpha-D-ribose 1-diphosphate + nicotinate + ATP + H2O = nicotinate beta-D-ribonucleotide + ADP + phosphate + diphosphate [RHEA:36163]

Sub-pathway: quinolinate from iminoaspartate
Step 1 of 1: quinolinate synthase (EC 2.5.1.72). Genes: nadA (BAQU_1453, A0A261G3X9)
  iminosuccinate + dihydroxyacetone phosphate = quinolinate + phosphate + 2 H2O + H(+) [RHEA:25888]

Sub-pathway: nicotinate D-ribonucleotide from quinolinate
Step 1 of 1: nicotinate-nucleotide diphosphorylase (carboxylating) (EC 2.4.2.19). Genes: BAQU_1451 (A0A261G3X2)
  nicotinate beta-D-ribonucleotide + CO2 + diphosphate = quinolinate + 5-phospho-alpha-D-ribose 1-diphosphate + 2 H(+) [RHEA:12733]

Sub-pathway: deamido-NAD(+) from nicotinate D-ribonucleotide
Step 1 of 1: nicotinate-nucleotide adenylyltransferase (EC 2.7.7.18). Genes: nadD (BAQU_1592, A0A261G1U2)
  nicotinate beta-D-ribonucleotide + ATP + H(+) = deamido-NAD(+) + diphosphate [RHEA:22860]

Sub-pathway: NAD(+) from deamido-NAD(+) (L-Gln route)
Step 1 of 1: NAD(+) synthase (glutamine-hydrolyzing) (EC 6.3.5.1). Genes: nadE (BAQU_0835, A0A261G6C8)
  deamido-NAD(+) + L-glutamine + ATP + H2O = L-glutamate + AMP + diphosphate + NAD(+) + H(+) [RHEA:24384]
